Organism: Magnolia biondii
Source: MapMan bin assignment (PLAZA 5.0)

Genes assigned to this bin (2):
- MBI14_g29298_MAGBIO
- MBI01_g03734_MAGBIO

MapMan bin: Carbohydrate metabolism > sucrose metabolism > biosynthesis > cytosolic fructose-bisphosphate aldolase
Identifier: 3.1.2.2
Parent bin: Carbohydrate metabolism > sucrose metabolism > biosynthesis
